L-methionine biosynthesis via de novo pathway in Aurantiacibacter zhengii

Class: Amino-acid biosynthesis. Proteins placed by automatic annotation (unreviewed entries).

Sub-pathway: L-homocysteine from O-succinyl-L-homoserine
Step 1 of 1. Genes: metZ (D2V07_03040, A0A418NXB5)
  O-succinyl-L-homoserine + hydrogen sulfide = L-homocysteine + succinate [RHEA:27826]

Sub-pathway: L-homoserine from L-aspartate
Step 1 of 3: aspartate kinase (EC 2.7.2.4). Genes: D2V07_15860 (A0A418NPN6)
  L-aspartate + ATP = 4-phospho-L-aspartate + ADP [RHEA:23776]
Step 2 of 3: aspartate-semialdehyde dehydrogenase (EC 1.2.1.11). Genes: asd (D2V07_02110, A0A418NWT6)
  L-aspartate 4-semialdehyde + phosphate + NADP(+) = 4-phospho-L-aspartate + NADPH + H(+) [RHEA:24284]

Sub-pathway: L-methionine from L-homocysteine (MetH route)
Step 1 of 1: methionine synthase (EC 2.1.1.13). Genes: metH (D2V07_10875, A0A418NRN9)
  (6S)-5-methyl-5,6,7,8-tetrahydrofolate + L-homocysteine = (6S)-5,6,7,8-tetrahydrofolate + L-methionine [RHEA:11172]

Sub-pathway: O-acetyl-L-homoserine from L-homoserine
Step 1 of 1: homoserine O-acetyltransferase (EC 2.3.1.31). Genes: metXA (D2V07_17870, A0A418NMV3)
  L-homoserine + acetyl-CoA = O-acetyl-L-homoserine + CoA [RHEA:13701]

Not placed at a step:
Other members. Genes: D2V07_08030 (A0A418NT97)
